Organism: Glycine max
Source: MapMan bin assignment (MapMan store resource 533)

Genes assigned to this bin (2):
- LOC100793494 (T-complex protein 1 subunit theta)
- LOC100819739 (T-complex protein 1 subunit theta)

MapMan bin: Cytoskeleton organisation > actin and tubulin folding > CCT chaperonin folding complex > subunit theta (CCT8)
Identifier: 20.3.1.8
Parent bin: Cytoskeleton organisation > actin and tubulin folding > CCT chaperonin folding complex
